L-alanine degradation via dehydrogenase pathway in Saccharopolyspora hordei

Class: Amino-acid degradation. Proteins placed by automatic annotation (unreviewed entries).

Sub-pathway: NH(3) and pyruvate from L-alanine
Step 1 of 1: alanine dehydrogenase (EC 1.4.1.1). Genes: HNR68_001537 (A0A853AQJ4)
  L-alanine + NAD(+) + H2O = pyruvate + NH4(+) + NADH + H(+) [RHEA:18405]
